MapMan bin: Amino acid metabolism > biosynthesis > shikimate family > tryptophan > anthranilate synthase complex > alpha subunit
Species: Galdieria sulphuraria
Database: MapMan bin assignment (Mercator4 X4, Ensembl Plants 39)
Identifier: 4.1.5.3.1.1
Parent bin: Amino acid metabolism > biosynthesis > shikimate family > tryptophan > anthranilate synthase complex

Genes assigned to this bin (1):
- Gasu_16620 (anthranilate synthase component I)
